A KEGG organism pathway
Organism: Levilactobacillus koreensis (Prokaryotes > Bacteria > Bacilli > Levilactobacillus)
Genes are placed on KEGG's reference pathway by orthology. The organism may not use every step.

[Reaction sequence 1]
1) D-Glucose 1-phosphate => dTDP-glucose. dTTP + D-Glucose 1-phosphate <=> Diphosphate + dTDP-glucose (R02328, EC 2.7.7.24). Catalysed by glucose-1-phosphate thymidylyltransferase: ABN16_10145.
2) dTDP-glucose => dTDP-4-oxo-6-deoxy-D-glucose. dTDP-glucose <=> dTDP-4-oxo-6-deoxy-D-glucose + H2O (R06513, EC 4.2.1.46). Catalysed by dTDP-glucose 4,6-dehydratase: ABN16_10175.
3) dTDP-4-oxo-6-deoxy-D-glucose <=> dTDP-4-dehydro-beta-L-rhamnose (R06514, EC 5.1.3.13). Catalysed by dTDP-4-dehydrorhamnose 3,5-epimerase: ABN16_10170.
4) dTDP-4-dehydro-beta-L-rhamnose => dTDP-L-rhamnose. dTDP-L-rhamnose + NADP+ <=> dTDP-4-dehydro-beta-L-rhamnose + NADPH + H+ (R02777, EC 1.1.1.133). Catalysed by dTDP-4-dehydrorhamnose reductase: ABN16_10180.

[Compounds on the reference map, across all species]
D-Glucose 1-phosphate; dTDP-4-dehydro-beta-L-rhamnose; dTDP-glucose; dTDP-6-deoxy-beta-L-talose; dTDP-L-rhamnose; dTDP-4-amino-4,6-dideoxy-D-glucose; dTDP-D-glucuronate; dTDP-3,4-dioxo-2,6-dideoxy-D-glucose; dTDP-D-fucose; dTDP-4-dimethylamino-4,6-dideoxy-5-C-methyl-D-allose; dTDP-4-oxo-5-C-methyl-L-rhamnose; dTDP-4-amino-4,6-dideoxy-5-C-methyl-D-allose; dTDP-4-oxo-6-deoxy-D-glucose; dTDP-3-oxo-6-deoxy-D-glucose; dTDP-3-oxo-4,6-dideoxy-D-glucose; dTDP-3-amino-3,4,6-trideoxy-D-glucose; dTDP-D-desosamine; dTDP-6-deoxy-D-allose; dTDP-3-methyl-4-oxo-2,6-dideoxy-L-allose; dTDP-L-mycarose; Maltol; dTDP-L-megosamine; dTDP-L-olivose; dTDP-L-oleandrose; dTDP-4-oxo-2,6-dideoxy-D-glucose; dTDP-3-amino-3,6-dideoxy-D-glucose; dTDP-4-oxo-6-deoxy-D-allose; dTDP-4-oxo-2,6-dideoxy-L-mannose; dTDP-4-oxo-2,6-dideoxy-D-allose; dTDP-D-mycaminose; dTDP-3-amino-2,3,6-trideoxy-4-keto-D-glucose; dTDP-5-dimethyl-L-lyxose; dTDP-3-oxo-2,6-dideoxy-D-glucose; dTDP-2,6-dideoxy-D-kanosamine; dTDP-D-angolosamine; dTDP-4-oxo-2,3,6-trideoxy-D-glucose; dTDP-4-amino-2,3,4,6-tetradeoxy-D-glucose; dTDP-D-forosamine; dTDP-3-methyl-4-oxo-2,6-dideoxy-D-glucose; dTDP-3-amino-3,6-dideoxy-alpha-D-galactopyranose; dTDP-3-dimethylamino-3,6-dideoxy-alpha-D-galactopyranose; dTDP-3-dehydro-6-deoxy-alpha-D-galactopyranose; dTDP-3-acetamido-3,6-dideoxy-alpha-D-galactopyranose; dTDP-alpha-D-fucofuranose; dTDP-3-O-methyl-4-oxo-2,6-dideoxy-L-mannose; dTDP-3-N,N-dimethylamino-2,3,6-trideoxy-4-keto-D-glucose; dTDP-3-N,N-dimethylamino-4-oxo-2,3,6-trideoxy-L-allose; dTDP-4-hydroxyamino-4,6-dideoxy-alpha-D-glucose; dTDP-4-deoxy-4-thio-alpha-D-digitoxose; dTDP-3-O-methyl-beta-L-rhamnose; dTDP-4-oxo-alpha-D-xylose; dTDP-4-oxo-2-deoxy-alpha-D-pentos-2-ene; dTDP-4-oxo-2-deoxy-beta-L-xylose; dTDP-4-amino-2,4-dideoxy-beta-L-xylose; dTDP-4-methylamino-2,4-dideoxy-beta-L-xylose; dTDP-4-ethylamino-3-O-methyl-2,4-dideoxy-L-threo-pentopyranose; dTDP-3-methyl-4-oxo-alpha-D-ribopyranose; dTDP-madurosamine

The pathway described above: Polyketide sugar unit biosynthesis - Levilactobacillus koreensis
KEGG pathway lko00523
Class: Metabolism > Metabolism of terpenoids and polyketides

[Modules complete in this genome]
* dTDP-L-Rha biosynthesis, Glc-1P => dTDP-L-Rha (M00793)

[Related pathways]
* Amino sugar and nucleotide sugar metabolism; Streptomycin biosynthesis
